Glycogen biosynthesis in Nocardia donostiensis

Class: Glycan biosynthesis. Proteins placed by automatic annotation (unreviewed entries).

Member: glucose-1-phosphate adenylyltransferase (EC 2.7.7.27). Genes: glgC (B0T46_01960, A0A1W0B1S9)
  alpha-D-glucose 1-phosphate + ATP + H(+) = ADP-alpha-D-glucose + diphosphate [RHEA:12120]
Other members. Genes: glgB (B0T46_18250, A0A1V2TDB6)
